MapMan bin: RNA processing > messenger ribonucleoparticle (mRNP) export > mRNP remodeling > LOS4 helicase-regulatory factor (GLE1)
Species: Elaeis guineensis
Database: MapMan bin assignment (PLAZA 5.0)
Identifier: 16.10.3.2
Parent bin: RNA processing > messenger ribonucleoparticle (mRNP) export > mRNP remodeling

Genes assigned to this bin (1):
- p5.00_sc00195_p0014
